MapMan bin: Solute transport > primary active transport > ABC superfamily
Species: Ceratophyllum demersum
Database: MapMan bin assignment (PLAZA 5.0)
Identifier: 24.1.3
Parent bin: Solute transport > primary active transport
Child terms with annotated genes: Solute transport > primary active transport > ABC superfamily > ABC1 family (37); Solute transport > primary active transport > ABC superfamily > ABC2 family (43)

Solute transport > primary active transport > ABC superfamily > ABC1 family (37):
CDE01G0027, CDE02G0166, CDE02G0757, CDE02G0848, CDE02G0851, CDE02G0867, CDE02G1041, CDE02G1090, CDE02G1747, CDE02G2559, CDE02G2792, CDE02G2910, CDE02G3845, CDE02G4698, CDE04G0010, CDE04G0016, CDE04G0183, CDE04G1459, CDE04G1704, CDE04G2156, CDE04G3019, CDE06G2143, CDE06G2717, CDE07G0974, CDE07G1032,
CDE07G1282, CDE07G1416, CDE08G0503, CDE08G0969, CDE08G1364, CDE09G0344, CDE09G0785, CDE09G1026, CDE09G1185, CDE11G1240, CDE12G0134, CDE12G0650

Solute transport > primary active transport > ABC superfamily > ABC2 family (43):
- CDE01G0384
- CDE01G0569
- CDE01G0772
- CDE02G0660
- CDE02G0816
- CDE02G2802
- CDE02G2848
- CDE02G2999
- CDE02G3194
- CDE02G4583
- CDE04G0908
- CDE04G1053
- CDE04G1865
- CDE04G1886
- CDE05G0448
- CDE05G0896
- CDE05G1153
- CDE05G1297
- CDE05G2047
- CDE05G2267
- CDE05G2488
- CDE05G2504
- CDE05G2711
- CDE06G0210
- CDE06G1131
- CDE06G1254
- CDE06G2763
- CDE06G2824
- CDE07G0398
- CDE07G1025
- CDE07G1383
- CDE07G1630
- CDE08G0302
- CDE08G0944
- CDE08G1474
- CDE08G1674
- CDE09G0033
- CDE09G0685
- CDE09G0960
- CDE10G0140
- CDE10G0777
- CDE11G0749
- CDE12G0735
